# RNA processing > spliceosome-mediated pre-mRNA splicing > spliceosome assembly

Organism: Solanum tuberosum
Source: MapMan bin assignment (Mercator4 v7, UniTato)

RNA processing > spliceosome-mediated pre-mRNA splicing > spliceosome assembly > Cajal body formation (4):
- Soltu.DM.01G025470
- Soltu.DM.02G009490
- Soltu.DM.05G010090
- Soltu.DM.05G010100

RNA processing > spliceosome-mediated pre-mRNA splicing > spliceosome assembly > snRNA transport (7):
- Soltu.DM.02G006410
- Soltu.DM.03G021030
- Soltu.DM.04G035350
- Soltu.DM.08G014720
- Soltu.DM.08G014730
- Soltu.DM.08G030150
- Soltu.DM.10G000620

RNA processing > spliceosome-mediated pre-mRNA splicing > spliceosome assembly > SMN snRNP assembly complex (2):
Soltu.DM.01G042020, Soltu.DM.09G031810

Identifier: 15.1.3
Parent bin: RNA processing > spliceosome-mediated pre-mRNA splicing
Child terms with annotated genes: RNA processing > spliceosome-mediated pre-mRNA splicing > spliceosome assembly > Cajal body formation (4); RNA processing > spliceosome-mediated pre-mRNA splicing > spliceosome assembly > snRNA transport (7); RNA processing > spliceosome-mediated pre-mRNA splicing > spliceosome assembly > SMN snRNP assembly complex (2)
